MapMan bin: RNA processing > RNA surveillance > exosome complex > EXO9 core complex > component RRP45
Species: Schrenkiella parvula
Database: MapMan bin assignment (PLAZA 5.0)
Identifier: 16.4.1.1.5
Parent bin: RNA processing > RNA surveillance > exosome complex > EXO9 core complex

Genes assigned to this bin (1):
- Sp5g02720
